Organism: Lupinus angustifolius

Inferred computationally, by protein orthology, from the curated rice pathway; names of forms and residue numbers follow that pathway's proteins.

Steps:

Step 1: Aromatic-L-amino-acid decarboxylase
Reaction: L-Trp => CO2 + tryptamine
Compartment: cytosol
Enzyme or catalyst: Tryptophan decarboxylase, aromatic-L-amino-acid decarboxylase activity (EC 4.1.1.28)
Where:
  L-Trp = L-tryptophan zwitterion
  Tryptophan decarboxylase = any of LOC109355740, LOC109334832
Leads on, in another pathway, to: Strictosidine synthase; tryptamine+H2O+O2->ammonia+indole acetaldehyde+H2O2; tryptamine+O2+NADPH->N-hydroxyl-tryptamine+H2O+NADP+

Genes (2): LOC109334832, LOC109355740

Name of the pathway: Hydroxycinnamic acid serotonin amides biosynthesis
Plant Reactome R-LAN-1119344; GO: obsolete serotonin biosynthetic process from L-tryptophan (GO:0006587)

Part of: Secondary metabolism